Regulon: OMERI02G28490 targets (part 1 of 3)
Species: Oryza meridionalis
Database: PlantRegMap
Method: promoter scan with the factor's binding motif, no further support

Genes with the motif in their promoter (5402):
clpP, EFTS, EIF6, LSM5, MED10, MED11, MED6, MLO, NBP35, NCRNA_1000, NCRNA_102, NCRNA_1057, NCRNA_1065, NCRNA_1085, NCRNA_1102, NCRNA_1103, NCRNA_111, NCRNA_1115, NCRNA_1117, NCRNA_1127, NCRNA_113, NCRNA_1142, NCRNA_1164, NCRNA_1165, NCRNA_117,
NCRNA_1170, NCRNA_1193, NCRNA_1216, NCRNA_1229, NCRNA_123, NCRNA_1235, NCRNA_1237, NCRNA_124, NCRNA_1244, NCRNA_1246, NCRNA_125, NCRNA_1252, NCRNA_126, NCRNA_1277, NCRNA_128, NCRNA_1289, NCRNA_1341, NCRNA_1345, NCRNA_1366, NCRNA_139, NCRNA_140, NCRNA_1403, NCRNA_1408, NCRNA_1415, NCRNA_1416,
NCRNA_1420, NCRNA_1426, NCRNA_1427, NCRNA_144, NCRNA_145, NCRNA_146, NCRNA_148, NCRNA_152, NCRNA_155, NCRNA_156, NCRNA_1673, NCRNA_1727, NCRNA_1736, NCRNA_176, NCRNA_177, NCRNA_178, NCRNA_180, NCRNA_186, NCRNA_189, NCRNA_1891, NCRNA_190, NCRNA_1901, NCRNA_1903, NCRNA_191, NCRNA_1913,
NCRNA_1934, NCRNA_1942, NCRNA_1949, NCRNA_1958, NCRNA_198, NCRNA_1984, NCRNA_1995, NCRNA_20, NCRNA_200, NCRNA_201, NCRNA_2033, NCRNA_2037, NCRNA_2041, NCRNA_2043, NCRNA_205, NCRNA_2053, NCRNA_2060, NCRNA_2077, NCRNA_2086, NCRNA_209, NCRNA_2096, NCRNA_232, NCRNA_236, NCRNA_237, NCRNA_24,
NCRNA_242, NCRNA_246, NCRNA_249, NCRNA_251, NCRNA_252, NCRNA_259, NCRNA_263, NCRNA_267, NCRNA_276, NCRNA_277, NCRNA_280, NCRNA_281, NCRNA_282, NCRNA_285, NCRNA_287, NCRNA_288, NCRNA_295, NCRNA_310, NCRNA_313, NCRNA_319, NCRNA_323, NCRNA_330, NCRNA_331, NCRNA_332, NCRNA_336,
NCRNA_337, NCRNA_347, NCRNA_352, NCRNA_356, NCRNA_367, NCRNA_375, NCRNA_377, NCRNA_38, NCRNA_380, NCRNA_382, NCRNA_389, NCRNA_392, NCRNA_393, NCRNA_395, NCRNA_397, NCRNA_409, NCRNA_41, NCRNA_410, NCRNA_411, NCRNA_418, NCRNA_42, NCRNA_424, NCRNA_428, NCRNA_429, NCRNA_431,
NCRNA_432, NCRNA_448, NCRNA_450, NCRNA_451, NCRNA_458, NCRNA_464, NCRNA_477, NCRNA_483, NCRNA_503, NCRNA_504, NCRNA_505, NCRNA_506, NCRNA_511, NCRNA_515, NCRNA_517, NCRNA_518, NCRNA_519, NCRNA_520, NCRNA_529, NCRNA_530, NCRNA_532, NCRNA_533, NCRNA_537, NCRNA_539, NCRNA_542,
NCRNA_544, NCRNA_545, NCRNA_547, NCRNA_553, NCRNA_559, NCRNA_560, NCRNA_562, NCRNA_574, NCRNA_575, NCRNA_577, NCRNA_58, NCRNA_61, NCRNA_613, NCRNA_625, NCRNA_627, NCRNA_63, NCRNA_633, NCRNA_635, NCRNA_642, NCRNA_644, NCRNA_65, NCRNA_662, NCRNA_664, NCRNA_6668, NCRNA_6706,
NCRNA_6707, NCRNA_6708, NCRNA_6718, NCRNA_6725, NCRNA_6729, NCRNA_6753, NCRNA_6754, NCRNA_6764, NCRNA_6768, NCRNA_677, NCRNA_6771, NCRNA_6783, NCRNA_6785, NCRNA_68, NCRNA_6819, NCRNA_6822, NCRNA_6823, NCRNA_683, NCRNA_6830, NCRNA_6842, NCRNA_6845, NCRNA_6846, NCRNA_6848, NCRNA_685, NCRNA_6851,
NCRNA_6852, NCRNA_6860, NCRNA_69, NCRNA_6902, NCRNA_695, NCRNA_6976, NCRNA_6979, NCRNA_7015, NCRNA_703, NCRNA_7035, NCRNA_7060, NCRNA_7073, NCRNA_7075, NCRNA_7088, NCRNA_7094, NCRNA_7111, NCRNA_7119, NCRNA_7147, NCRNA_715, NCRNA_7161, NCRNA_7172, NCRNA_7185, NCRNA_7190, NCRNA_7195, NCRNA_7197,
NCRNA_7228, NCRNA_73, NCRNA_74, NCRNA_750, NCRNA_76, NCRNA_769, NCRNA_770, NCRNA_775, NCRNA_779, NCRNA_787, NCRNA_79, NCRNA_831, NCRNA_839, NCRNA_845, NCRNA_850, NCRNA_853, NCRNA_855, NCRNA_857, NCRNA_870, NCRNA_88, NCRNA_881, NCRNA_884, NCRNA_894, NCRNA_918, NCRNA_92,
NCRNA_928, NCRNA_951, NCRNA_962, NCRNA_964, NCRNA_974, NCRNA_98, NCRNA_982, NCRNA_99, NCRNA_991, NCRNA_993, NCRNA_994, NRAMP5, NTH1, OMERI01G00040, OMERI01G00050, OMERI01G00100, OMERI01G00110, OMERI01G00140, OMERI01G00180, OMERI01G00220, OMERI01G00250, OMERI01G00350, OMERI01G00440, OMERI01G00590, OMERI01G00700,
OMERI01G00710, OMERI01G00740, OMERI01G00770, OMERI01G00790, OMERI01G00850, OMERI01G00910, OMERI01G00920, OMERI01G00980, OMERI01G01050, OMERI01G01200, OMERI01G01220, OMERI01G01400, OMERI01G01460, OMERI01G01470, OMERI01G01520, OMERI01G01590, OMERI01G01620, OMERI01G01760, OMERI01G01840, OMERI01G01890, OMERI01G01910, OMERI01G02010, OMERI01G02030, OMERI01G02280, OMERI01G02420,
OMERI01G02510, OMERI01G02690, OMERI01G02720, OMERI01G02740, OMERI01G02870, OMERI01G02920, OMERI01G02940, OMERI01G02950, OMERI01G02990, OMERI01G03020, OMERI01G03050, OMERI01G03160, OMERI01G03190, OMERI01G03320, OMERI01G03330, OMERI01G03410, OMERI01G03430, OMERI01G03460, OMERI01G03470, OMERI01G03480, OMERI01G03490, OMERI01G03500, OMERI01G03570, OMERI01G03680, OMERI01G03690,
OMERI01G03720, OMERI01G03780, OMERI01G03860, OMERI01G03870, OMERI01G03900, OMERI01G03940, OMERI01G04030, OMERI01G04040, OMERI01G04060, OMERI01G04100, OMERI01G04120, OMERI01G04130, OMERI01G04160, OMERI01G04170, OMERI01G04230, OMERI01G04260, OMERI01G04290, OMERI01G04320, OMERI01G04430, OMERI01G04550, OMERI01G04650, OMERI01G04770, OMERI01G04780, OMERI01G04850, OMERI01G04950,
OMERI01G04960, OMERI01G05010, OMERI01G05030, OMERI01G05170, OMERI01G05350, OMERI01G05360, OMERI01G05370, OMERI01G05490, OMERI01G05660, OMERI01G05690, OMERI01G05700, OMERI01G05710, OMERI01G05720, OMERI01G05790, OMERI01G05930, OMERI01G05940, OMERI01G05970, OMERI01G05990, OMERI01G06060, OMERI01G06100, OMERI01G06140, OMERI01G06210, OMERI01G06240, OMERI01G06270, OMERI01G06290,
OMERI01G06390, OMERI01G06410, OMERI01G06460, OMERI01G06820, OMERI01G06870, OMERI01G06900, OMERI01G06970, OMERI01G06990, OMERI01G07030, OMERI01G07130, OMERI01G07140, OMERI01G07160, OMERI01G07250, OMERI01G07280, OMERI01G07390, OMERI01G07440, OMERI01G07450, OMERI01G07470, OMERI01G07530, OMERI01G07710, OMERI01G07720, OMERI01G07820, OMERI01G08000, OMERI01G08020, OMERI01G08150,
OMERI01G08180, OMERI01G08500, OMERI01G08510, OMERI01G08620, OMERI01G08640, OMERI01G08660, OMERI01G08740, OMERI01G08870, OMERI01G09060, OMERI01G09100, OMERI01G09140, OMERI01G09180, OMERI01G09190, OMERI01G09260, OMERI01G09380, OMERI01G09400, OMERI01G09500, OMERI01G09550, OMERI01G09570, OMERI01G09700, OMERI01G09730, OMERI01G09780, OMERI01G09940, OMERI01G09960, OMERI01G10090,
OMERI01G10300, OMERI01G10310, OMERI01G10330, OMERI01G10350, OMERI01G10400, OMERI01G10430, OMERI01G10470, OMERI01G10570, OMERI01G10750, OMERI01G10780, OMERI01G10790, OMERI01G10800, OMERI01G10840, OMERI01G10880, OMERI01G10960, OMERI01G10970, OMERI01G11160, OMERI01G11300, OMERI01G11310, OMERI01G11320, OMERI01G11470, OMERI01G11520, OMERI01G11570, OMERI01G11580, OMERI01G11620,
OMERI01G11630, OMERI01G11660, OMERI01G11690, OMERI01G11760, OMERI01G11840, OMERI01G11850, OMERI01G11860, OMERI01G11890, OMERI01G11930, OMERI01G11980, OMERI01G12000, OMERI01G12060, OMERI01G12070, OMERI01G12150, OMERI01G12270, OMERI01G12290, OMERI01G12320, OMERI01G12330, OMERI01G12520, OMERI01G12550, OMERI01G12660, OMERI01G12680, OMERI01G12820, OMERI01G12860, OMERI01G12900,
OMERI01G12960, OMERI01G12970, OMERI01G13000, OMERI01G13200, OMERI01G13210, OMERI01G13240, OMERI01G13280, OMERI01G13320, OMERI01G13370, OMERI01G13430, OMERI01G13470, OMERI01G13480, OMERI01G13490, OMERI01G13840, OMERI01G13880, OMERI01G13940, OMERI01G14000, OMERI01G14050, OMERI01G14060, OMERI01G14260, OMERI01G14570, OMERI01G14630, OMERI01G14660, OMERI01G14690, OMERI01G14930,
OMERI01G14970, OMERI01G15020, OMERI01G15030, OMERI01G15080, OMERI01G15300, OMERI01G15370, OMERI01G15520, OMERI01G15590, OMERI01G15740, OMERI01G15760, OMERI01G15840, OMERI01G15860, OMERI01G16000, OMERI01G16060, OMERI01G16090, OMERI01G16100, OMERI01G16140, OMERI01G16240, OMERI01G16290, OMERI01G16310, OMERI01G16320, OMERI01G16350, OMERI01G16380, OMERI01G16390, OMERI01G16460,
OMERI01G16500, OMERI01G16600, OMERI01G16680, OMERI01G16690, OMERI01G16740, OMERI01G16790, OMERI01G16970, OMERI01G16990, OMERI01G17010, OMERI01G17030, OMERI01G17040, OMERI01G17070, OMERI01G17080, OMERI01G17100, OMERI01G17120, OMERI01G17170, OMERI01G17220, OMERI01G17430, OMERI01G17470, OMERI01G17570, OMERI01G17670, OMERI01G17780, OMERI01G17980, OMERI01G18030, OMERI01G18060,
OMERI01G18190, OMERI01G18200, OMERI01G18250, OMERI01G18260, OMERI01G18360, OMERI01G18380, OMERI01G18480, OMERI01G18600, OMERI01G18630, OMERI01G18650, OMERI01G18700, OMERI01G18750, OMERI01G18770, OMERI01G18820, OMERI01G18850, OMERI01G19020, OMERI01G19040, OMERI01G19130, OMERI01G19170, OMERI01G19290, OMERI01G19300, OMERI01G19430, OMERI01G19440, OMERI01G19450, OMERI01G19600,
OMERI01G19650, OMERI01G19710, OMERI01G19730, OMERI01G19870, OMERI01G19880, OMERI01G19940, OMERI01G20020, OMERI01G20070, OMERI01G20090, OMERI01G20130, OMERI01G20160, OMERI01G20210, OMERI01G20220, OMERI01G20260, OMERI01G20300, OMERI01G20310, OMERI01G20360, OMERI01G20370, OMERI01G20450, OMERI01G20690, OMERI01G20720, OMERI01G20740, OMERI01G20820, OMERI01G20900, OMERI01G20930,
OMERI01G20960, OMERI01G21000, OMERI01G21030, OMERI01G21180, OMERI01G21250, OMERI01G21310, OMERI01G21330, OMERI01G21350, OMERI01G21360, OMERI01G21370, OMERI01G21390, OMERI01G21500, OMERI01G21550, OMERI01G21560, OMERI01G21770, OMERI01G21840, OMERI01G21910, OMERI01G21940, OMERI01G22030, OMERI01G22110, OMERI01G22190, OMERI01G22220, OMERI01G22430, OMERI01G22450, OMERI01G22630,
OMERI01G22640, OMERI01G22830, OMERI01G22860, OMERI01G22940, OMERI01G23020, OMERI01G23120, OMERI01G23160, OMERI01G23170, OMERI01G23180, OMERI01G23300, OMERI01G23330, OMERI01G23400, OMERI01G23510, OMERI01G23630, OMERI01G23670, OMERI01G23750, OMERI01G23770, OMERI01G23800, OMERI01G24010, OMERI01G24230, OMERI01G24260, OMERI01G24370, OMERI01G24400, OMERI01G24410, OMERI01G24450,
OMERI01G24530, OMERI01G24540, OMERI01G24570, OMERI01G24650, OMERI01G24820, OMERI01G24860, OMERI01G24950, OMERI01G24970, OMERI01G25070, OMERI01G25110, OMERI01G25190, OMERI01G25200, OMERI01G25310, OMERI01G25540, OMERI01G25550, OMERI01G25590, OMERI01G25620, OMERI01G25650, OMERI01G25690, OMERI01G25750, OMERI01G25820, OMERI01G25870, OMERI01G25940, OMERI01G26070, OMERI01G26150,
OMERI01G26160, OMERI01G26220, OMERI01G26260, OMERI01G26340, OMERI01G26350, OMERI01G26360, OMERI01G26450, OMERI01G26550, OMERI01G26580, OMERI01G26650, OMERI01G26690, OMERI01G26710, OMERI01G26730, OMERI01G26740, OMERI01G26830, OMERI01G26870, OMERI01G26900, OMERI01G27010, OMERI01G27110, OMERI01G27120, OMERI01G27130, OMERI01G27170, OMERI01G27200, OMERI01G27230, OMERI01G27240,
OMERI01G27290, OMERI01G27300, OMERI01G27430, OMERI01G27440, OMERI01G27530, OMERI01G27710, OMERI01G27820, OMERI01G27840, OMERI01G27880, OMERI01G27960, OMERI01G27990, OMERI01G28020, OMERI01G28060, OMERI01G28150, OMERI01G28180, OMERI01G28290, OMERI01G28310, OMERI01G28490, OMERI01G28760, OMERI01G28780, OMERI01G28790, OMERI01G28880, OMERI01G28900, OMERI01G28980, OMERI01G29000,
OMERI01G29010, OMERI01G29040, OMERI01G29140, OMERI01G29160, OMERI01G29330, OMERI01G29520, OMERI01G29550, OMERI01G29560, OMERI01G29600, OMERI01G29630, OMERI01G29760, OMERI01G29790, OMERI01G29830, OMERI01G29870, OMERI01G29910, OMERI01G29920, OMERI01G29950, OMERI01G29970, OMERI01G30100, OMERI01G30120, OMERI01G30190, OMERI01G30210, OMERI01G30240, OMERI01G30270, OMERI01G30290,
OMERI01G30360, OMERI01G30410, OMERI01G30590, OMERI01G30680, OMERI01G30690, OMERI01G30920, OMERI01G30990, OMERI01G31090, OMERI01G31340, OMERI01G31490, OMERI01G31520, OMERI01G31620, OMERI01G31630, OMERI01G31640, OMERI01G31670, OMERI01G31690, OMERI01G31800, OMERI01G31830, OMERI01G31840, OMERI01G31850, OMERI01G31920, OMERI01G31940, OMERI01G31950, OMERI01G31970, OMERI01G32010,
OMERI01G32080, OMERI01G32390, OMERI01G32410, OMERI01G32420, OMERI01G32560, OMERI01G32650, OMERI01G32730, OMERI01G32830, OMERI01G33330, OMERI01G33470, OMERI01G33520, OMERI01G33690, OMERI01G33840, OMERI01G33940, OMERI01G34030, OMERI01G34150, OMERI01G34220, OMERI01G34340, OMERI01G34380, OMERI01G34520, OMERI01G34540, OMERI01G34630, OMERI01G34660, OMERI01G34730, OMERI01G34780,
OMERI01G34800, OMERI01G34810, OMERI01G34830, OMERI01G34880, OMERI01G34920, OMERI01G34970, OMERI01G34980, OMERI01G35070, OMERI01G35120, OMERI01G35180, OMERI01G35270, OMERI01G35400, OMERI01G35480, OMERI01G35520, OMERI01G35660, OMERI01G35900, OMERI01G36120, OMERI01G36140, OMERI01G36190, OMERI01G36210, OMERI01G36220, OMERI01G36260, OMERI01G36380, OMERI01G36470, OMERI01G36490,
OMERI01G36590, OMERI01G36660, OMERI01G36770, OMERI01G36800, OMERI01G36850, OMERI01G36910, OMERI01G37010, OMERI01G37140, OMERI01G37160, OMERI01G37260, OMERI01G37350, OMERI01G37360, OMERI01G37390, OMERI01G37430, OMERI01G37460, OMERI01G37500, OMERI01G37560, OMERI01G37570, OMERI01G37600, OMERI01G37690, OMERI01G37770, OMERI01G37990, OMERI01G38020, OMERI01G38030, OMERI01G38090,
OMERI01G38120, OMERI01G38130, OMERI01G38160, OMERI01G38270, OMERI01G38820, OMERI01G38850, OMERI01G38880, OMERI01G38930, OMERI01G38940, OMERI01G38970, OMERI01G38990, OMERI01G39020, OMERI01G39050, OMERI01G39120, OMERI01G39230, OMERI01G39260, OMERI01G39270, OMERI01G39280, OMERI01G39320, OMERI01G39330, OMERI01G39350, OMERI01G39430, OMERI01G39450, OMERI01G39490, OMERI01G39560,
OMERI01G39580, OMERI01G39800, OMERI01G39900, OMERI01G39930, OMERI01G40100, OMERI01G40120, OMERI01G40130, OMERI01G40270, OMERI01G40290, OMERI01G40360, OMERI01G40390, OMERI01G40560, OMERI01G40570, OMERI01G40860, OMERI01G40920, OMERI01G40970, OMERI01G40990, OMERI01G41000, OMERI01G41060, OMERI01G41130, OMERI01G41180, OMERI01G41190, OMERI01G41210, OMERI01G41260, OMERI01G41330,
OMERI01G41410, OMERI01G41430, OMERI01G41440, OMERI01G41450, OMERI01G41510, OMERI01G41530, OMERI01G41560, OMERI01G41570, OMERI01G41630, OMERI01G41670, OMERI01G41700, OMERI01G41790, OMERI01G41810, OMERI01G41840, OMERI01G41880, OMERI01G41890, OMERI01G41980, OMERI01G42060, OMERI01G42090, OMERI01G42110, OMERI01G42190, OMERI01G42220, OMERI01G42230, OMERI01G42240, OMERI01G42260,
OMERI01G42360, OMERI02G00120, OMERI02G00170, OMERI02G00210, OMERI02G00230, OMERI02G00250, OMERI02G00270, OMERI02G00280, OMERI02G00310, OMERI02G00340, OMERI02G00520, OMERI02G00560, OMERI02G00610, OMERI02G00620, OMERI02G00660, OMERI02G00700, OMERI02G00770, OMERI02G00800, OMERI02G00860, OMERI02G00950, OMERI02G00990, OMERI02G01060, OMERI02G01120, OMERI02G01150, OMERI02G01160,
OMERI02G01260, OMERI02G01310, OMERI02G01330, OMERI02G01550, OMERI02G01750, OMERI02G01760, OMERI02G01780, OMERI02G01790, OMERI02G01810, OMERI02G01840, OMERI02G01870, OMERI02G01880, OMERI02G01890, OMERI02G01900, OMERI02G02080, OMERI02G02150, OMERI02G02160, OMERI02G02190, OMERI02G02250, OMERI02G02260, OMERI02G02310, OMERI02G02390, OMERI02G02400, OMERI02G02430, OMERI02G02440,
OMERI02G02450, OMERI02G02460, OMERI02G02590, OMERI02G02690, OMERI02G02720, OMERI02G02770, OMERI02G02780, OMERI02G02830, OMERI02G02840, OMERI02G02860, OMERI02G02880, OMERI02G02900, OMERI02G02940, OMERI02G02960, OMERI02G03090, OMERI02G03130, OMERI02G03230, OMERI02G03410, OMERI02G03430, OMERI02G03500, OMERI02G03510, OMERI02G03520, OMERI02G03720, OMERI02G03790, OMERI02G04080,
OMERI02G04130, OMERI02G04150, OMERI02G04160, OMERI02G04240, OMERI02G04370, OMERI02G04560, OMERI02G04610, OMERI02G04640, OMERI02G04700, OMERI02G04710, OMERI02G04740, OMERI02G04800, OMERI02G04810, OMERI02G04850, OMERI02G04880, OMERI02G04950, OMERI02G04960, OMERI02G05040, OMERI02G05120, OMERI02G05200, OMERI02G05280, OMERI02G05320, OMERI02G05400, OMERI02G05420, OMERI02G05430,
OMERI02G05470, OMERI02G05480, OMERI02G05610, OMERI02G05620, OMERI02G05830, OMERI02G06000, OMERI02G06040, OMERI02G06060, OMERI02G06210, OMERI02G06220, OMERI02G06230, OMERI02G06280, OMERI02G06290, OMERI02G06350, OMERI02G06500, OMERI02G06530, OMERI02G06610, OMERI02G06620, OMERI02G06730, OMERI02G06850, OMERI02G06880, OMERI02G06950, OMERI02G07030, OMERI02G07110, OMERI02G07120,
OMERI02G07210, OMERI02G07280, OMERI02G07290, OMERI02G07310, OMERI02G07350, OMERI02G07380, OMERI02G07410, OMERI02G07420, OMERI02G07540, OMERI02G07740, OMERI02G07750, OMERI02G07780, OMERI02G07790, OMERI02G07810, OMERI02G07840, OMERI02G07880, OMERI02G07900, OMERI02G07920, OMERI02G08080, OMERI02G08200, OMERI02G08250, OMERI02G08330, OMERI02G08350, OMERI02G08370, OMERI02G08400,
OMERI02G08430, OMERI02G08610, OMERI02G08620, OMERI02G08640, OMERI02G08830, OMERI02G08850, OMERI02G08940, OMERI02G08980, OMERI02G09020, OMERI02G09030, OMERI02G09040, OMERI02G09120, OMERI02G09130, OMERI02G09250, OMERI02G09450, OMERI02G09470, OMERI02G09520, OMERI02G09650, OMERI02G09660, OMERI02G09790, OMERI02G09800, OMERI02G09860, OMERI02G09880, OMERI02G10040, OMERI02G10060,
OMERI02G10070, OMERI02G10140, OMERI02G10270, OMERI02G10280, OMERI02G10470, OMERI02G10540, OMERI02G10640, OMERI02G10700, OMERI02G10720, OMERI02G10850, OMERI02G11020, OMERI02G11050, OMERI02G11100, OMERI02G11210, OMERI02G11230, OMERI02G11260, OMERI02G11280, OMERI02G11290, OMERI02G11310, OMERI02G11370, OMERI02G11400, OMERI02G11440, OMERI02G11500, OMERI02G11550, OMERI02G11660,
OMERI02G11670, OMERI02G11710, OMERI02G11750, OMERI02G11900, OMERI02G11930, OMERI02G11960, OMERI02G11990, OMERI02G12050, OMERI02G12100, OMERI02G12130, OMERI02G12140, OMERI02G12190, OMERI02G12290, OMERI02G12340, OMERI02G12400, OMERI02G12430, OMERI02G12440, OMERI02G12450, OMERI02G12460, OMERI02G12510, OMERI02G12540, OMERI02G12560, OMERI02G12590, OMERI02G12680, OMERI02G12770,
OMERI02G12880, OMERI02G12890, OMERI02G12950, OMERI02G13020, OMERI02G13050, OMERI02G13160, OMERI02G13190, OMERI02G13370, OMERI02G13400, OMERI02G13520, OMERI02G13760, OMERI02G13910, OMERI02G13920, OMERI02G13980, OMERI02G14020, OMERI02G14130, OMERI02G14250, OMERI02G14310, OMERI02G14330, OMERI02G14360, OMERI02G14470, OMERI02G14510, OMERI02G14660, OMERI02G14780, OMERI02G14810,
OMERI02G14880, OMERI02G14940, OMERI02G14970, OMERI02G15020, OMERI02G15140, OMERI02G15160, OMERI02G15200, OMERI02G15270, OMERI02G15300, OMERI02G15320, OMERI02G15330, OMERI02G15360, OMERI02G15410, OMERI02G15440, OMERI02G15490, OMERI02G15500, OMERI02G15550, OMERI02G15680, OMERI02G15820, OMERI02G15910, OMERI02G15970, OMERI02G15980, OMERI02G16020, OMERI02G16140, OMERI02G16160,
OMERI02G16280, OMERI02G16530, OMERI02G16550, OMERI02G16590, OMERI02G16600, OMERI02G16760, OMERI02G16770, OMERI02G16780, OMERI02G16800, OMERI02G16810, OMERI02G16820, OMERI02G16840, OMERI02G16870, OMERI02G16880, OMERI02G16890, OMERI02G16920, OMERI02G16970, OMERI02G17000, OMERI02G17110, OMERI02G17210, OMERI02G17330, OMERI02G17380, OMERI02G17420, OMERI02G17450, OMERI02G17480,
OMERI02G17490, OMERI02G17580, OMERI02G17610, OMERI02G17710, OMERI02G17740, OMERI02G17810, OMERI02G17850, OMERI02G17930, OMERI02G17960, OMERI02G18040, OMERI02G18130, OMERI02G18430, OMERI02G18580, OMERI02G18600, OMERI02G18610, OMERI02G18630, OMERI02G18660, OMERI02G18700, OMERI02G18760, OMERI02G18780, OMERI02G18940, OMERI02G18970, OMERI02G19040, OMERI02G19270, OMERI02G19300,
OMERI02G19320, OMERI02G19360, OMERI02G19410, OMERI02G19460, OMERI02G19530, OMERI02G19560, OMERI02G19710, OMERI02G19770, OMERI02G19800, OMERI02G19860, OMERI02G19880, OMERI02G19940, OMERI02G19980, OMERI02G20180, OMERI02G20250, OMERI02G20290, OMERI02G20300, OMERI02G20360, OMERI02G20430, OMERI02G20490, OMERI02G20510, OMERI02G20670, OMERI02G20770, OMERI02G20780, OMERI02G20800,
OMERI02G20880, OMERI02G20890, OMERI02G21010, OMERI02G21060, OMERI02G21090, OMERI02G21210, OMERI02G21230, OMERI02G21390, OMERI02G21440, OMERI02G21540, OMERI02G21610, OMERI02G21740, OMERI02G21770, OMERI02G21840, OMERI02G21880, OMERI02G21940, OMERI02G21960, OMERI02G22050, OMERI02G22180, OMERI02G22250, OMERI02G22260, OMERI02G22280, OMERI02G22450, OMERI02G22560, OMERI02G22570,
OMERI02G22590, OMERI02G22620, OMERI02G22760, OMERI02G22770, OMERI02G22780, OMERI02G22800, OMERI02G22820, OMERI02G22860, OMERI02G22970, OMERI02G23100, OMERI02G23120, OMERI02G23140, OMERI02G23170, OMERI02G23180, OMERI02G23380, OMERI02G23430, OMERI02G23600, OMERI02G23610, OMERI02G23680, OMERI02G23870, OMERI02G23940, OMERI02G24010, OMERI02G24080, OMERI02G24220, OMERI02G24260,
OMERI02G24330, OMERI02G24360, OMERI02G24460, OMERI02G24480, OMERI02G24490, OMERI02G24500, OMERI02G24560, OMERI02G24570, OMERI02G24740, OMERI02G24890, OMERI02G24930, OMERI02G24960, OMERI02G24990, OMERI02G25020, OMERI02G25070, OMERI02G25090, OMERI02G25140, OMERI02G25330, OMERI02G25350, OMERI02G25440, OMERI02G25460, OMERI02G25510, OMERI02G25580, OMERI02G25650, OMERI02G25690,
OMERI02G25700, OMERI02G25710, OMERI02G25730, OMERI02G25800, OMERI02G25830, OMERI02G25850, OMERI02G26010, OMERI02G26030, OMERI02G26210, OMERI02G26220, OMERI02G26280, OMERI02G26330, OMERI02G26520, OMERI02G26720, OMERI02G26730, OMERI02G26790, OMERI02G27060, OMERI02G27090, OMERI02G27100, OMERI02G27170, OMERI02G27200, OMERI02G27330, OMERI02G27470, OMERI02G27490, OMERI02G27580,
OMERI02G27720, OMERI02G27760, OMERI02G27770, OMERI02G27880, OMERI02G27890, OMERI02G27930, OMERI02G27950, OMERI02G27960, OMERI02G28300, OMERI02G28380, OMERI02G28650, OMERI02G28670, OMERI02G28720, OMERI02G28750, OMERI02G28780, OMERI02G28800, OMERI02G28820, OMERI02G28970, OMERI02G28990, OMERI02G29110, OMERI02G29120, OMERI02G29170, OMERI02G29180, OMERI02G29190, OMERI02G29200,
OMERI02G29250, OMERI02G29270, OMERI02G29300, OMERI02G29330, OMERI02G29350, OMERI02G29370, OMERI02G29380, OMERI02G29400, OMERI02G29440, OMERI02G29510, OMERI02G29660, OMERI02G29700, OMERI02G29780, OMERI02G29890, OMERI02G30020, OMERI02G30290, OMERI02G30370, OMERI02G30390, OMERI02G30530, OMERI02G30610, OMERI02G30760, OMERI02G30770, OMERI02G30870, OMERI02G30900, OMERI02G30920,
OMERI02G30960, OMERI02G31010, OMERI02G31060, OMERI02G31090, OMERI02G31200, OMERI02G31260, OMERI02G31400, OMERI02G31450, OMERI02G31470, OMERI02G31480, OMERI02G31490, OMERI02G31530, OMERI02G31540, OMERI02G31610, OMERI02G31920, OMERI02G31970, OMERI02G32050, OMERI02G32060, OMERI02G32200, OMERI02G32220, OMERI02G32440, OMERI02G32520, OMERI02G32530, OMERI02G32540, OMERI02G32760,
OMERI02G32770, OMERI02G32980, OMERI02G33090, OMERI02G33120, OMERI02G33140, OMERI02G33260, OMERI02G33310, OMERI02G33390, OMERI02G33470, OMERI02G33490, OMERI02G33650, OMERI02G33680, OMERI02G33720, OMERI02G33780, OMERI02G33820, OMERI02G33840, OMERI02G33860, OMERI02G33950, OMERI02G33980, OMERI02G34050, OMERI02G34100, OMERI02G34230, OMERI02G34270, OMERI02G34410, OMERI02G34440,
OMERI02G34450, OMERI02G34550, OMERI02G34560, OMERI02G34630, OMERI02G34680, OMERI02G34760, OMERI02G34770, OMERI02G34810, OMERI02G34960, OMERI02G35170, OMERI02G35230, OMERI02G35240, OMERI02G35260, OMERI02G35280, OMERI02G35460, OMERI02G35490, OMERI02G35510, OMERI02G35540, OMERI02G35620, OMERI02G35650, OMERI02G35660, OMERI02G35720, OMERI02G35730, OMERI02G35760, OMERI02G35770,
OMERI02G35800, OMERI02G35820, OMERI02G35990, OMERI02G36020, OMERI02G36040, OMERI02G36080, OMERI02G36100, OMERI02G36230, OMERI02G36250, OMERI02G36280, OMERI02G36330, OMERI02G36350, OMERI02G36370, OMERI03G00010, OMERI03G00030, OMERI03G00060, OMERI03G00100, OMERI03G00120, OMERI03G00140, OMERI03G00160, OMERI03G00220, OMERI03G00230, OMERI03G00260, OMERI03G00310, OMERI03G00350,
OMERI03G00400, OMERI03G00440, OMERI03G00550, OMERI03G00690, OMERI03G00760, OMERI03G00790, OMERI03G00890, OMERI03G00910, OMERI03G00980, OMERI03G01020, OMERI03G01050, OMERI03G01070, OMERI03G01090, OMERI03G01140, OMERI03G01150, OMERI03G01460, OMERI03G01500, OMERI03G01570, OMERI03G01840, OMERI03G01870, OMERI03G01930, OMERI03G02150, OMERI03G02190, OMERI03G02240, OMERI03G02290,
OMERI03G02300, OMERI03G02460, OMERI03G02590, OMERI03G02600, OMERI03G02620, OMERI03G02630, OMERI03G02670, OMERI03G02730, OMERI03G02780, OMERI03G02890, OMERI03G03000, OMERI03G03110, OMERI03G03230, OMERI03G03410, OMERI03G03500, OMERI03G03520, OMERI03G03640, OMERI03G03800, OMERI03G03860, OMERI03G03900, OMERI03G03920, OMERI03G04080, OMERI03G04160, OMERI03G04190, OMERI03G04240,
OMERI03G04270, OMERI03G04280, OMERI03G04290, OMERI03G04330, OMERI03G04390, OMERI03G04420, OMERI03G04460, OMERI03G04470, OMERI03G04640, OMERI03G04660, OMERI03G04800, OMERI03G04810, OMERI03G04830, OMERI03G04850, OMERI03G04860, OMERI03G04890, OMERI03G04920, OMERI03G04970, OMERI03G05010, OMERI03G05020, OMERI03G05030, OMERI03G05100, OMERI03G05200, OMERI03G05280, OMERI03G05290,
OMERI03G05420, OMERI03G05590, OMERI03G05610, OMERI03G05680, OMERI03G05740, OMERI03G06020, OMERI03G06040, OMERI03G06050, OMERI03G06130, OMERI03G06180, OMERI03G06200, OMERI03G06210, OMERI03G06230, OMERI03G06250, OMERI03G06280, OMERI03G06300, OMERI03G06400, OMERI03G06520, OMERI03G06650, OMERI03G06680, OMERI03G06710, OMERI03G06840, OMERI03G06880, OMERI03G06890, OMERI03G06900,
OMERI03G06960, OMERI03G06970, OMERI03G07080, OMERI03G07110, OMERI03G07190, OMERI03G07240, OMERI03G07270, OMERI03G07320, OMERI03G07340, OMERI03G07500, OMERI03G07640, OMERI03G07690, OMERI03G07700, OMERI03G07740, OMERI03G07770, OMERI03G07800, OMERI03G07810, OMERI03G07830, OMERI03G07840, OMERI03G08070, OMERI03G08170, OMERI03G08350, OMERI03G08450, OMERI03G08460, OMERI03G08490,
OMERI03G08530, OMERI03G08540, OMERI03G08580, OMERI03G08620, OMERI03G08640, OMERI03G08670, OMERI03G08690, OMERI03G08730, OMERI03G08740, OMERI03G08760, OMERI03G08780, OMERI03G08830, OMERI03G09150, OMERI03G09280, OMERI03G09300, OMERI03G09360, OMERI03G09370, OMERI03G09400, OMERI03G09410, OMERI03G09440, OMERI03G09520, OMERI03G09790, OMERI03G09830, OMERI03G09890, OMERI03G09900,
OMERI03G10000, OMERI03G10030, OMERI03G10050, OMERI03G10060, OMERI03G10220, OMERI03G10240, OMERI03G10250, OMERI03G10260, OMERI03G10410, OMERI03G10470, OMERI03G10590, OMERI03G10650, OMERI03G10780, OMERI03G10790, OMERI03G10800, OMERI03G10940, OMERI03G11010, OMERI03G11020, OMERI03G11050, OMERI03G11200, OMERI03G11460, OMERI03G11510, OMERI03G11570, OMERI03G11660, OMERI03G11770,
OMERI03G11780, OMERI03G11810, OMERI03G11820, OMERI03G11850, OMERI03G11900, OMERI03G11970, OMERI03G11980, OMERI03G12010, OMERI03G12030, OMERI03G12130, OMERI03G12180, OMERI03G12200, OMERI03G12210, OMERI03G12230, OMERI03G12280, OMERI03G12330, OMERI03G12450, OMERI03G12600, OMERI03G12700, OMERI03G12770, OMERI03G12780, OMERI03G13000, OMERI03G13050, OMERI03G13090, OMERI03G13170,
OMERI03G13180, OMERI03G13220, OMERI03G13600, OMERI03G13630, OMERI03G13650, OMERI03G13670, OMERI03G13690, OMERI03G13700, OMERI03G13710, OMERI03G13870, OMERI03G14050, OMERI03G14070, OMERI03G14210, OMERI03G14340, OMERI03G14360, OMERI03G14430, OMERI03G14470, OMERI03G14480, OMERI03G14510, OMERI03G14600, OMERI03G14610, OMERI03G14620, OMERI03G14630, OMERI03G14690, OMERI03G14860,
OMERI03G14890, OMERI03G14940, OMERI03G14950, OMERI03G15010, OMERI03G15060, OMERI03G15080, OMERI03G15340, OMERI03G15430, OMERI03G15550, OMERI03G15560, OMERI03G15580, OMERI03G15640, OMERI03G15700, OMERI03G15710, OMERI03G15770, OMERI03G15800, OMERI03G15810, OMERI03G15900, OMERI03G16110, OMERI03G16120, OMERI03G16150, OMERI03G16240, OMERI03G16270, OMERI03G16280, OMERI03G16290,
OMERI03G16380, OMERI03G16550, OMERI03G16610, OMERI03G16710, OMERI03G16750, OMERI03G16900, OMERI03G16960, OMERI03G17080, OMERI03G17220, OMERI03G17260, OMERI03G17350, OMERI03G17390, OMERI03G17490, OMERI03G17520, OMERI03G17570, OMERI03G17640, OMERI03G17730, OMERI03G17840, OMERI03G17910, OMERI03G18040, OMERI03G18090, OMERI03G18180, OMERI03G18190, OMERI03G18290, OMERI03G18360,
OMERI03G18440, OMERI03G18460, OMERI03G18470, OMERI03G18550, OMERI03G18560, OMERI03G18580, OMERI03G18620, OMERI03G18630, OMERI03G18680, OMERI03G18770, OMERI03G18890, OMERI03G18920, OMERI03G18930, OMERI03G19070, OMERI03G19120, OMERI03G19180, OMERI03G19200, OMERI03G19230, OMERI03G19250, OMERI03G19270, OMERI03G19310, OMERI03G19360, OMERI03G19400, OMERI03G19410, OMERI03G19470
